Pathway: Thiamine metabolism - Corynebacterium occultum
KEGG pathway cok00730
Organism: Corynebacterium occultum (Prokaryotes > Bacteria > Actinomycetota > Corynebacterium)
Genes are placed on KEGG's reference pathway by orthology. The organism may not use every step.
Class: Metabolism > Metabolism of cofactors and vitamins

Thiamine salvage pathway, HMP/HET => TMP (module M00899, complete in this genome)
1. 5-(2-Hydroxyethyl)-4-methylthiazole => 4-Methyl-5-(2-phosphooxyethyl)thiazole. ATP + 5-(2-Hydroxyethyl)-4-methylthiazole <=> ADP + 4-Methyl-5-(2-phosphooxyethyl)thiazole (R04448, EC 2.7.1.50). Catalysed by hydroxyethylthiazole kinase: thiM (COCCU_07095).
2. New starting compound: 4-Amino-5-hydroxymethyl-2-methylpyrimidine => 4-Amino-2-methyl-5-(phosphooxymethyl)pyrimidine. ATP + 4-Amino-5-hydroxymethyl-2-methylpyrimidine <=> ADP + 4-Amino-2-methyl-5-(phosphooxymethyl)pyrimidine (R03471, EC 2.7.1.49). Catalysed by hydroxymethylpyrimidine kinase / phosphomethylpyrimidine kinase / thiamine-phosphate diphosphorylase: thiD (COCCU_07090).
3. 4-Amino-2-methyl-5-(phosphooxymethyl)pyrimidine => 4-Amino-5-hydroxymethyl-2-methylpyrimidine diphosphate. ATP + 4-Amino-2-methyl-5-(phosphooxymethyl)pyrimidine <=> ADP + 4-Amino-5-hydroxymethyl-2-methylpyrimidine diphosphate (R04509, EC 2.7.4.7). Catalysed by hydroxymethylpyrimidine kinase / phosphomethylpyrimidine kinase / thiamine-phosphate diphosphorylase: thiD.
4. 4-Amino-5-hydroxymethyl-2-methylpyrimidine diphosphate + 4-Methyl-5-(2-phosphooxyethyl)thiazole => Thiamin monophosphate. 4-Amino-5-hydroxymethyl-2-methylpyrimidine diphosphate + 4-Methyl-5-(2-phosphooxyethyl)thiazole <=> Diphosphate + Thiamin monophosphate (R03223, EC 2.5.1.3). Catalysed by thiamine-phosphate pyrophosphorylase: thiE (COCCU_08930); hydroxymethylpyrimidine kinase / phosphomethylpyrimidine kinase / thiamine-phosphate diphosphorylase: thiD.

Further reactions
  1-Deoxy-D-xylulose 5-phosphate + Iminoglycine + Thiocarboxy-[sulfur-carrier protein] => 2-[(2R,5Z)-2-Carboxy-4-methylthiazol-5(2H)-ylidene]ethyl phosphate. 1-Deoxy-D-xylulose 5-phosphate + Iminoglycine + Thiocarboxy-[sulfur-carrier protein] <=> 2-[(2R,5Z)-2-Carboxy-4-methylthiazol-5(2H)-ylidene]ethyl phosphate + Sulfur-carrier protein + 2 H2O (R10247, EC 2.8.1.10). Catalysed by thiazole synthase: thiG (COCCU_08945).
  4-Amino-5-hydroxymethyl-2-methylpyrimidine diphosphate + 2-(2-Carboxy-4-methylthiazol-5-yl)ethyl phosphate => Thiamin monophosphate. 4-Amino-5-hydroxymethyl-2-methylpyrimidine diphosphate + 2-(2-Carboxy-4-methylthiazol-5-yl)ethyl phosphate <=> Thiamin monophosphate + Diphosphate + CO2 (R10712, EC 2.5.1.3). Catalysed by thiamine-phosphate pyrophosphorylase: thiE; hydroxymethylpyrimidine kinase / phosphomethylpyrimidine kinase / thiamine-phosphate diphosphorylase: thiD.
  Thiamin monophosphate => Thiamin diphosphate. ATP + Thiamin monophosphate <=> ADP + Thiamin diphosphate (R00617, EC 2.7.4.16). Catalysed by thiamine-monophosphate kinase: thiL (COCCU_06335).
  Glycine => Iminoglycine. Glycine + Oxygen <=> Iminoglycine + Hydrogen peroxide (R07463, EC 1.4.3.19). Catalysed by glycine oxidase: thiO (COCCU_08935).
  Thiamin monophosphate => Thiamine. Thiamin monophosphate + H2O <=> Thiamine + Orthophosphate (R02135, EC 3.1.3.100). Catalysed by ribosome biogenesis GTPase / thiamine phosphate phosphatase: rsgA (COCCU_03440).
  Thiamin diphosphate => Thiamin monophosphate. Thiamin diphosphate + H2O <=> Thiamin monophosphate + Orthophosphate (R00615, EC 3.6.1.-). Catalysed by ribosome biogenesis GTPase / thiamine phosphate phosphatase: rsgA.
  Thiamin diphosphate => Thiamin triphosphate. Thiamin diphosphate + ADP <=> Thiamin triphosphate + AMP (R11319, EC 2.7.4.3). Catalysed by adenylate kinase: adk (COCCU_02485).
  D-Glyceraldehyde 3-phosphate + Pyruvate => 1-Deoxy-D-xylulose 5-phosphate. Pyruvate + D-Glyceraldehyde 3-phosphate <=> 1-Deoxy-D-xylulose 5-phosphate + CO2 (R05636, EC 2.2.1.7). Catalysed by 1-deoxy-D-xylulose-5-phosphate synthase: dxs (COCCU_08240).
  [Enzyme]-cysteine + L-Cysteine => [Enzyme]-S-sulfanylcysteine. [Enzyme]-cysteine + L-Cysteine <=> [Enzyme]-S-sulfanylcysteine + L-Alanine (R07460, EC 2.8.1.7). Catalysed by cysteine desulfurase: nifS (COCCU_04945), iscS (COCCU_05835).

Modules complete in this genome
  Thiamine salvage pathway, HMP/HET => TMP (M00899)
